Riboflavin biosynthesis in Bdellovibrio bacteriovorus

Class: Cofactor biosynthesis. Proteins placed by automatic annotation (unreviewed entries).

Sub-pathway: 2-hydroxy-3-oxobutyl phosphate from D-ribulose 5-phosphate
Step 1 of 1: 3,4-dihydroxy-2-butanone-4-phosphate synthase (EC 4.1.99.12). Genes: ribB (AZI86_02440, A0A150WNG4)
  D-ribulose 5-phosphate = (2S)-2-hydroxy-3-oxobutyl phosphate + formate + H(+) [RHEA:18457]

Sub-pathway: 5-amino-6-(D-ribitylamino)uracil from GTP
Step 2 of 4: diaminohydroxyphosphoribosylaminopyrimidine deaminase (EC 3.5.4.26); 5-amino-6-(5-phosphoribosylamino)uracil reductase (EC 1.1.1.193). Genes: AZI86_04580 (A0A150WQ61)
  2,5-diamino-6-hydroxy-4-(5-phosphoribosylamino)-pyrimidine + H2O + H(+) = 5-amino-6-(5-phospho-D-ribosylamino)uracil + NH4(+) [RHEA:21868]
  5-amino-6-(5-phospho-D-ribitylamino)uracil + NADP(+) = 5-amino-6-(5-phospho-D-ribosylamino)uracil + NADPH + H(+) [RHEA:17845]

Sub-pathway: riboflavin from 2-hydroxy-3-oxobutyl phosphate and 5-amino-6-(D-ribitylamino)uracil
Step 1 of 2: 6,7-dimethyl-8-ribityllumazine synthase (EC 2.5.1.78). Genes: ribH (AZI86_02435, A0A150WNS9)
  (2S)-2-hydroxy-3-oxobutyl phosphate + 5-amino-6-(D-ribitylamino)uracil = 6,7-dimethyl-8-(1-D-ribityl)lumazine + phosphate + 2 H2O + H(+) [RHEA:26152]
